# Chronic myeloid leukemia - Panthera uncia (snow leopard)
KEGG pathway puc05220
Organism: Panthera uncia (snow leopard) (Eukaryotes > Animals > Mammals > Carnivora)
Projected from a reference pathway through KEGG orthologs, so not all of it need apply to this organism.
Class: Human Diseases > Cancer: specific types

Interactions and regulation (reference wiring, genes placed by orthology):
ABL1/BCR activates GRB2 and STAT5B/125926570 [STAT5A].
ABL1/BCR activates the complex of CRKL/CRK + CBL and SHC1 group (SHC1, SHC2, SHC3, SHC4) by phosphorylation.
ABL1/BCR acts indirectly on MYC.
The complex of CRKL/CRK + CBL activates PIK3CD group (PIK3CD, PIK3CB, PIK3CA, PIK3R3, PIK3R2, PIK3R1).
PIK3CD group is linked to AKT1/AKT2/AKT3 via Phosphatidylinositol-3,4,5-trisphosphate.
AKT1/AKT2/AKT3 activates CHUK/IKBKB/IKBKG and MDM2 by phosphorylation.
AKT1/AKT2/AKT3 inhibits BAD and CDKN1B by phosphorylation.
BAD inhibits BCL2L1.
CHUK/IKBKB/IKBKG phosphorylates NFKBIA.
MDM2 inhibits TP53.
GRB2 activates GAB2 and SOS2/125917913 [SOS]/125917917 [SOS].
GAB2 activates PIK3CD group and PTPN11/125913251 [PTPN11].
SOS2/125917913 [SOS]/125917917 [SOS] activates HRAS/KRAS/NRAS.
HRAS/KRAS/NRAS activates BRAF/RAF1/ARAF.
BRAF/RAF1/ARAF activates MAP2K1/125918032 [MAP2K2]/125918034 [MAP2K2] by phosphorylation.
MAP2K1/125918032 [MAP2K2]/125918034 [MAP2K2] activates MAPK1/MAPK3 by phosphorylation.
STAT5B/125926570 [STAT5A] induces expression of BCL2L1.
NFKB1/RELA dissociates from NFKBIA.
TP53 induces expression of CDKN1A.
CDKN1A inhibits the complex of CDK4/CDK6 + CCND1.
The complex of CDK4/CDK6 + CCND1 phosphorylates RB1.
TP53 has lost its interaction with CDKN1A, GADD45A/GADD45G/GADD45B, BAX, BAK1, DDB2 and POLK.
E2F1/E2F2/E2F3 dissociates from RB1.
TGFB1/TGFB2/TGFB3 activates the complex of TGFBR2 + TGFBR1.
The complex of TGFBR2 + TGFBR1 activates SMAD3 by phosphorylation.
SMAD4 binds SMAD3.
MECOM activates the complex of HDAC1/HDAC2/125932228 [HDAC1_2] + CTBP1/CTBP2.
MECOM/RUNX1 activates the complex of HDAC1/HDAC2/125932228 [HDAC1_2] + CTBP1/CTBP2.

Genes:
PIK3CD (125913143): LOW QUALITY PROTEIN: phosphatidylinositol 4,5-bisphosphate 3-kinase catalytic subunit delta isoform [K00922; EC 2.7.1.153]
PIK3CB (125921289): phosphatidylinositol 4,5-bisphosphate 3-kinase catalytic subunit beta isoform isoform X1 [K00922; EC 2.7.1.153]
PIK3CA (125921850): phosphatidylinositol 4,5-bisphosphate 3-kinase catalytic subunit alpha isoform [K00922; EC 2.7.1.153]
CDK4 (125919257): cyclin-dependent kinase 4 isoform X1 [K02089; EC 2.7.11.22]
CDK6 (125930419): cyclin-dependent kinase 6 [K02091; EC 2.7.11.22]
BAD (125931741): Bcl-2-antagonist of cell death [K02158]
BAX (125915138): apoptosis regulator BAX [K02159]
NFKB1 (125923687): nuclear factor NF-kappa-B p105 subunit isoform X1 [K02580]
PIK3R3 (125913493): phosphatidylinositol 3-kinase regulatory subunit gamma isoform X1 [K02649]
PIK3R2 (125929237): phosphatidylinositol 3-kinase regulatory subunit beta isoform X1 [K02649]
PIK3R1 (125935698): phosphatidylinositol 3-kinase regulatory subunit alpha isoform X1 [K02649]
HRAS (125937753): GTPase HRas isoform X1 [K02833]
SOS2 (125909520): son of sevenless [K03099]
125917913: son of sevenless [K03099]
125917917: son of sevenless [K03099]
POLK (125935748): DNA polymerase kappa isoform X1 [K03511; EC 2.7.7.7]
GRB2 (125926370): growth factor receptor-bound protein 2 [K04364]
BRAF (125930477): serine/threonine-protein kinase B-raf [K04365; EC 2.7.11.1]
RAF1 (125930728): RAF proto-oncogene serine/threonine-protein kinase isoform X1 [K04366; EC 2.7.11.1]
MAP2K1 (125910082): dual specificity mitogen-activated protein kinase kinase 1 [K04368; EC 2.7.12.2]
125918032: dual specificity mitogen-activated protein kinase kinase 2 [K04369; EC 2.7.12.2]
125918034: dual specificity mitogen-activated protein kinase kinase 2 [K04369; EC 2.7.12.2]
MAPK1 (125914884): mitogen-activated protein kinase 1 isoform X1 [K04371; EC 2.7.11.24]
MAPK3 (125928028): mitogen-activated protein kinase 3 isoform X1 [K04371; EC 2.7.11.24]
MYC (125924410): myc proto-oncogene protein [K04377]
TGFBR2 (125921386): TGF-beta receptor type-2 isoform X1 [K04388; EC 2.7.11.30]
GADD45A (125912521): growth arrest and DNA damage-inducible protein GADD45 alpha [K04402]
GADD45G (125929753): growth arrest and DNA damage-inducible protein GADD45 gamma [K04402]
GADD45B (125930526): growth arrest and DNA damage-inducible protein GADD45 beta isoform X1 [K04402]
CRKL (125914468): C-crk adapter molecule crk [K04438]
CRK (125926856): C-crk adapter molecule crk [K04438]
TP53 (125927023): LOW QUALITY PROTEIN: cellular tumor antigen p53 [K04451]
AKT1 (125909102): RAC-alpha serine/threonine-protein kinase [K04456; EC 2.7.11.1]
AKT2 (125915806): RAC-beta serine/threonine-protein kinase isoform X1 [K04456; EC 2.7.11.1]
AKT3 (125925091): RAC-gamma serine/threonine-protein kinase isoform X1 [K04456; EC 2.7.11.1]
MECOM (125921882): histone-lysine N-methyltransferase MECOM isoform X1 [K04462; EC 2.1.1.367]
CHUK (125932873): inhibitor of nuclear factor kappa-B kinase subunit alpha isoform X1 [K04467; EC 2.7.11.10]
CTBP1 (125922546): C-terminal-binding protein 1 isoform X1 [K04496; EC 1.1.1.428]
CTBP2 (125933492): C-terminal-binding protein 2 isoform X1 [K04496; EC 1.1.1.428]
SMAD4 (125914595): mothers against decapentaplegic homolog 4 [K04501]
CCND1 (125930010): G1/S-specific cyclin-D1 [K04503]
BCL2L1 (125936704): bcl-2-like protein 1 isoform X1 [K04570]
TGFBR1 (125920171): TGF-beta receptor type-1 isoform X1 [K04674; EC 2.7.11.30]
CBL (125908921): E3 ubiquitin-protein ligase CBL isoform X1 [K04707; EC 2.3.2.27]
NFKBIA (125909567): NF-kappa-B inhibitor alpha [K04734]
RELA (125912163): transcription factor p65 [K04735]
HDAC1 (125912823): histone deacetylase 1 isoform X1 [K06067; EC 3.5.1.98]
125932228: LOW QUALITY PROTEIN: histone deacetylase 1-like [K06067; EC 3.5.1.98]
HDAC2 (125938817): histone deacetylase 2 isoform X1 [K06067; EC 3.5.1.98]
SHC1 (125925730): SHC-transforming protein 1 [K06279]
RB1 (125933773): retinoblastoma-associated protein isoform X1 [K06618]
ABL1 (125922598): tyrosine-protein kinase ABL1 [K06619; EC 2.7.10.2]
E2F3 (125908499): transcription factor E2F3 [K06620]
CDKN1B (125918841): cyclin-dependent kinase inhibitor 1B [K06624]
CDKN1A (125938307): cyclin-dependent kinase inhibitor 1A [K06625]
MDM2 (125919324): E3 ubiquitin-protein ligase Mdm2 isoform X1 [K06643; EC 2.3.2.27]
IKBKB (125923306): inhibitor of nuclear factor kappa-B kinase subunit beta isoform X1 [K07209; EC 2.7.11.10]
IKBKG (125932096): inhibitor of nuclear factor kappa-B kinase subunit gamma [K07210]
125913251: tyrosine-protein phosphatase non-receptor type 11-like [K07293; EC 3.1.3.48]
PTPN11 (125914556): tyrosine-protein phosphatase non-receptor type 11 [K07293; EC 3.1.3.48]
KRAS (125918906): GTPase KRas isoform X1 [K07827]
NRAS (125912218): GTPase NRas [K07828]
GAB2 (125914481): GRB2-associated-binding protein 2 [K08091]
RUNX1 (125921695): runt-related transcription factor 1 isoform X1 [K08367]
ARAF (125931647): serine/threonine-protein kinase A-Raf [K08845; EC 2.7.11.1]
BCR (125914013): breakpoint cluster region protein [K08878; EC 2.7.11.1]
E2F2 (125912975): transcription factor E2F2 [K09389]
DDB2 (125933993): DNA damage-binding protein 2 isoform X1 [K10140]
125926570: LOW QUALITY PROTEIN: signal transducer and activator of transcription 5A-like [K11223]
STAT5B (125926542): signal transducer and activator of transcription 5B isoform X1 [K11224]
TGFB1 (125915432): transforming growth factor beta-1 proprotein isoform X1 [K13375]
TGFB2 (125925521): transforming growth factor beta-2 proprotein isoform X1 [K13376]
TGFB3 (125908676): transforming growth factor beta-3 proprotein [K13377]
BAK1 (125938359): Bcl-2 homologous antagonist/killer [K14021]
SHC2 (125928763): SHC-transforming protein 2 [K17447]
SHC3 (125929330): SHC-transforming protein 3 [K17448]
SHC4 (125909988): SHC-transforming protein 4 [K17449]
E2F1 (125936106): transcription factor E2F1 [K17454]
SMAD3 (125910090): mothers against decapentaplegic homolog 3 [K23605]
